A KEGG organism pathway
Organism: Yersinia massiliensis (Prokaryotes > Bacteria > Enterobacteria > Yersinia)
Derived from the reference map by orthology, which does not show that the pathway is active here.

## Reaction sequence 1
(1) GTP => 2,5-Diamino-6-(5-phospho-D-ribosylamino)pyrimidin-4(3H)-one. GTP + 4 H2O <=> Formate + 2,5-Diamino-6-(5-phospho-D-ribosylamino)pyrimidin-4(3H)-one + 2 Orthophosphate (R00425, EC 3.5.4.25). Catalysed by GTP cyclohydrolase II: ribA (DA391_10960).
(2) 2,5-Diamino-6-(5-phospho-D-ribosylamino)pyrimidin-4(3H)-one => 5-Amino-6-(5'-phosphoribosylamino)uracil. 2,5-Diamino-6-(5-phospho-D-ribosylamino)pyrimidin-4(3H)-one + H2O <=> 5-Amino-6-(5'-phosphoribosylamino)uracil + Ammonia (R03459, EC 3.5.4.26). Catalysed by diaminohydroxyphosphoribosylaminopyrimidine deaminase / 5-amino-6-(5-phosphoribosylamino)uracil reductase: DA391_17050.
(3) 5-Amino-6-(5'-phosphoribosylamino)uracil => 5-Amino-6-(5'-phospho-D-ribitylamino)uracil. 5-Amino-6-(5'-phospho-D-ribitylamino)uracil + NADP+ <=> 5-Amino-6-(5'-phosphoribosylamino)uracil + NADPH + H+ (R03458, EC 1.1.1.193). Catalysed by diaminohydroxyphosphoribosylaminopyrimidine deaminase / 5-amino-6-(5-phosphoribosylamino)uracil reductase: DA391_17050.
(4) 5-Amino-6-(5'-phospho-D-ribitylamino)uracil => 5-Amino-6-(1-D-ribitylamino)uracil. 5-Amino-6-(5'-phospho-D-ribitylamino)uracil + H2O <=> 5-Amino-6-(1-D-ribitylamino)uracil + Orthophosphate (R07280, EC 3.1.3.104). Catalysed by FMN hydrolase / 5-amino-6-(5-phospho-D-ribitylamino)uracil phosphatase: DA391_13010; FMN hydrolase / 5-amino-6-(5-phospho-D-ribitylamino)uracil phosphatase: DA391_21870.
(5) New starting compound: D-Ribulose 5-phosphate => L-3,4-Dihydroxybutan-2-one 4-phosphate. D-Ribulose 5-phosphate <=> L-3,4-Dihydroxybutan-2-one 4-phosphate + Formate (R07281, EC 4.1.99.12). Catalysed by 3,4-dihydroxy 2-butanone 4-phosphate synthase: ribB (DA391_02790).
(6) 5-Amino-6-(1-D-ribitylamino)uracil + L-3,4-Dihydroxybutan-2-one 4-phosphate => 6,7-Dimethyl-8-(D-ribityl)lumazine. 5-Amino-6-(1-D-ribitylamino)uracil + L-3,4-Dihydroxybutan-2-one 4-phosphate <=> 6,7-Dimethyl-8-(D-ribityl)lumazine + 2 H2O + Orthophosphate (R04457, EC 2.5.1.78). Catalysed by 6,7-dimethyl-8-ribityllumazine synthase: DA391_17045.
(7) 6,7-Dimethyl-8-(D-ribityl)lumazine => Riboflavin. 2 6,7-Dimethyl-8-(D-ribityl)lumazine <=> Riboflavin + 5-Amino-6-(1-D-ribitylamino)uracil (R00066, EC 2.5.1.9). Catalysed by riboflavin synthase: DA391_11885.
(8) Riboflavin => FMN. ATP + Riboflavin <=> ADP + FMN (R00549, EC 2.7.1.26). Catalysed by riboflavin kinase / FMN adenylyltransferase: DA391_18960.
(9) FMN => FAD. ATP + FMN <=> Diphosphate + FAD (R00161, EC 2.7.7.2). Catalysed by riboflavin kinase / FMN adenylyltransferase: DA391_18960.

## Further reactions
  FMN => Riboflavin. FMN + H2O <=> Riboflavin + Orthophosphate (R00548, EC 3.1.3.102, 3.1.3.2). Catalysed by 4-phytase / acid phosphatase: DA391_08650; acid phosphatase (class A): DA391_03580; FMN hydrolase / 5-amino-6-(5-phospho-D-ribitylamino)uracil phosphatase: DA391_13010; FMN hydrolase / 5-amino-6-(5-phospho-D-ribitylamino)uracil phosphatase: DA391_21870.
  Riboflavin => Reduced riboflavin. Reduced riboflavin + NADP+ <=> Riboflavin + NADPH + H+ (R05707, EC 1.5.1.41). Catalysed by NAD(P)H-flavin reductase: DA391_21515.
  FMN => Reduced FMN. Reduced FMN + NAD+ <=> FMN + NADH + H+ (R05705, EC 1.5.1.41). Catalysed by NAD(P)H-flavin reductase: DA391_21515.
  Dimethylallyl phosphate + Reduced FMN => Prenylated FMNH2. Dimethylallyl phosphate + Reduced FMN <=> Prenylated FMNH2 + Orthophosphate (R11225, EC 2.5.1.129). Catalysed by flavin prenyltransferase: DA391_07130.
  Riboflavin => Reduced riboflavin. Reduced riboflavin + NAD+ <=> Riboflavin + NADH + H+ (R09750, EC 1.5.1.41). Catalysed by NAD(P)H-flavin reductase: DA391_21515.
  Dimethylallyl diphosphate => Dimethylallyl phosphate. Dimethylallyl diphosphate + H2O <=> Dimethylallyl phosphate + Orthophosphate (R12896, EC 3.6.1.-). Catalysed by ADP-ribose diphosphatase: DA391_02815; phosphatase NudJ: DA391_13355.

## Compounds on the reference map, across all species
FAD; GTP; FMN; D-Ribulose 5-phosphate; Dimethylallyl diphosphate; Riboflavin; Ribitol; Reduced riboflavin; 5-Amino-6-(5'-phosphoribosylamino)uracil; 2,5-Diamino-6-(5-phospho-D-ribosylamino)pyrimidin-4(3H)-one; FADH2; Prenol; Lumichrome; Reduced FMN; Dimethylbenzimidazole; 6,7-Dimethyl-8-(D-ribityl)lumazine; 5-Amino-6-(5'-phospho-D-ribitylamino)uracil; 5-Amino-6-(1-D-ribitylamino)uracil; 7-Hydroxy-6-methyl-8-ribityllumazine; L-3,4-Dihydroxybutan-2-one 4-phosphate; 2-Amino-5-formylamino-6-(5-phospho-D-ribosylamino)pyrimidin-4(3H)-one; 2,5-Diamino-6-(5-phospho-D-ribitylamino)pyrimidin-4(3H)-one; Dimethylallyl phosphate; Prenylated FMNH2

Name of this pathway: Riboflavin metabolism - Yersinia massiliensis
KEGG pathway yma00740
Class: Metabolism > Metabolism of cofactors and vitamins

## Modules complete in this genome
  Riboflavin biosynthesis, plants and bacteria, GTP => riboflavin/FMN/FAD (M00125)

## Related pathways
  Pentose phosphate pathway; Pentose and glucuronate interconversions; Purine metabolism; Porphyrin metabolism; Terpenoid backbone biosynthesis
